Pyridoxine 5'-phosphate biosynthesis in Persicirhabdus sediminis

Class: Cofactor biosynthesis. Proteins placed by automatic annotation (unreviewed entries).

Sub-pathway: pyridoxine 5'-phosphate from D-erythrose 4-phosphate
Step 5 of 5: pyridoxine 5'-phosphate synthase (EC 2.6.99.2). Genes: pdxJ (JIN82_08955, A0A8J7SJD7)
  3-amino-2-oxopropyl phosphate + 1-deoxy-D-xylulose 5-phosphate = pyridoxine 5'-phosphate + phosphate + 2 H2O + H(+) [RHEA:15265]
